Pathway: Propanoate metabolism - Micromonospora carbonacea
KEGG pathway mcab00640
Organism: Micromonospora carbonacea (Prokaryotes > Bacteria > Actinomycetota > Micromonospora)
The steps and any description are KEGG's general ones. This genome's genes are matched to them by orthology.
Class: Metabolism > Carbohydrate metabolism

[Reactions]
Propenoyl-CoA <=> 3-Hydroxypropionyl-CoA. 3-Hydroxypropionyl-CoA <=> Propenoyl-CoA + H2O (R03045, EC 4.2.1.17). Catalysed by enoyl-CoA hydratase: HXZ27_07410.
3-Oxopropanoate => Acetyl-CoA. 3-Oxopropanoate + CoA + NAD+ <=> Acetyl-CoA + CO2 + NADH + H+ (R00705, EC 1.2.1.18, 1.2.1.27). Catalysed by malonate-semialdehyde dehydrogenase (acetylating) / methylmalonate-semialdehyde dehydrogenase: HXZ27_21455.
3-Oxopropanoate => Acetyl-CoA. 3-Oxopropanoate + CoA + NADP+ <=> Acetyl-CoA + CO2 + NADPH + H+ (R00706, EC 1.2.1.18). Catalysed by malonate-semialdehyde dehydrogenase (acetylating) / methylmalonate-semialdehyde dehydrogenase: HXZ27_21455.
Propanoyl-CoA => (S)-Methylmalonyl-CoA. ATP + Propanoyl-CoA + HCO3- <=> ADP + Orthophosphate + (S)-Methylmalonyl-CoA (R01859, EC 6.4.1.3). Catalysed by acetyl-CoA/propionyl-CoA/long-chain acyl-CoA carboxylase, biotin carboxylase, biotin carboxyl carrier protein: HXZ27_05020; propionyl-CoA/long-chain acyl-CoA carboxylase carboxyl transferase subunit: HXZ27_05100.
(S)-Methylmalonyl-CoA <=> (R)-Methylmalonyl-CoA. (R)-Methylmalonyl-CoA <=> (S)-Methylmalonyl-CoA (R02765, EC 5.1.99.1). Catalysed by methylmalonyl-CoA/ethylmalonyl-CoA epimerase: mce (HXZ27_25715).
(R)-Methylmalonyl-CoA <=> Succinyl-CoA (R00833, EC 5.4.99.2). Catalysed by methylmalonyl-CoA mutase, N-terminal domain: HXZ27_04935.
Propanoyl-CoA <=> Propionyladenylate. Propionyladenylate + CoA <=> AMP + Propanoyl-CoA (R00926, EC 6.2.1.1, 6.2.1.17). Catalysed by acetyl-CoA synthetase: acs (HXZ27_02110); propionyl-CoA synthetase: HXZ27_24965.
Propionyladenylate <=> Propanoate. ATP + Propanoate <=> Diphosphate + Propionyladenylate (R01354, EC 6.2.1.1, 6.2.1.17). Catalysed by acetyl-CoA synthetase: acs; propionyl-CoA synthetase: HXZ27_24965.
Propanoyl phosphate <=> Propanoyl-CoA. Propanoyl-CoA + Orthophosphate <=> Propanoyl phosphate + CoA (R00921, EC 2.3.1.8). Catalysed by phosphate acetyltransferase: pta (HXZ27_26250).
2-Oxobutanoate <=> Propanoyl-CoA. 2-Oxobutanoate + CoA <=> Propanoyl-CoA + Formate (R06987, EC 2.3.1.54). Catalysed by formate C-acetyltransferase: pflB (HXZ27_20205).
Thiamin diphosphate + 2-Oxobutanoate => 2-(alpha-Hydroxypropyl)thiamine diphosphate. 2-Oxobutanoate + Thiamin diphosphate <=> 2-(alpha-Hydroxypropyl)thiamine diphosphate + CO2 (R10996, EC 1.2.4.4). Catalysed by 2-oxoisovalerate dehydrogenase E1 component subunit alpha: pdhA (HXZ27_18345), pdhA (HXZ27_00520); 2-oxoisovalerate dehydrogenase E1 component subunit beta: HXZ27_00515, HXZ27_18350; 2-oxoisovalerate dehydrogenase E1 component: HXZ27_16515, HXZ27_23730.
2-(alpha-Hydroxypropyl)thiamine diphosphate + Enzyme N6-(lipoyl)lysine <=> Enzyme N6-(S-propyldihydrolipoyl)lysine + Thiamin diphosphate (R10997, EC 1.2.4.4). Catalysed by 2-oxoisovalerate dehydrogenase E1 component subunit alpha: pdhA; 2-oxoisovalerate dehydrogenase E1 component subunit beta: HXZ27_00515, HXZ27_18350; 2-oxoisovalerate dehydrogenase E1 component: HXZ27_16515, HXZ27_23730.
Enzyme N6-(S-propyldihydrolipoyl)lysine => Enzyme N6-(dihydrolipoyl)lysine + Propanoyl-CoA. Propanoyl-CoA + Enzyme N6-(dihydrolipoyl)lysine <=> CoA + Enzyme N6-(S-propyldihydrolipoyl)lysine (R10998, EC 2.3.1.168). Catalysed by 2-oxoisovalerate dehydrogenase E2 component (dihydrolipoyl transacylase): HXZ27_00510, HXZ27_18355.
Enzyme N6-(dihydrolipoyl)lysine => Enzyme N6-(lipoyl)lysine. Enzyme N6-(dihydrolipoyl)lysine + NAD+ <=> Enzyme N6-(lipoyl)lysine + NADH + H+ (R07618, EC 1.8.1.4). Catalysed by dihydrolipoyl dehydrogenase: lpdA (HXZ27_23255).
Propanoate <=> Propanoyl phosphate. ATP + Propanoate <=> ADP + Propanoyl phosphate (R01353, EC 2.7.2.1). Catalysed by acetate kinase: HXZ27_26255.
beta-Alanine <=> 3-Oxopropanoate. beta-Alanine + 2-Oxoglutarate <=> 3-Oxopropanoate + L-Glutamate (R00908, EC 2.6.1.19). Catalysed by 4-aminobutyrate aminotransferase: HXZ27_21460; 4-aminobutyrate aminotransferase / (S)-3-amino-2-methylpropionate transaminase / 5-aminovalerate transaminase: gabT (HXZ27_05810).
Acetyl-CoA => Malonyl-CoA. ATP + Acetyl-CoA + HCO3- <=> ADP + Orthophosphate + Malonyl-CoA (R00742, EC 6.4.1.2). Catalysed by acetyl-CoA carboxylase, biotin carboxylase subunit: HXZ27_00195; acetyl-CoA carboxylase biotin carboxyl carrier protein: HXZ27_26375; acetyl-CoA/propionyl-CoA/long-chain acyl-CoA carboxylase, biotin carboxylase, biotin carboxyl carrier protein: HXZ27_05020.
(S)-Methylmalonate semialdehyde => Propanoyl-CoA. (S)-Methylmalonate semialdehyde + CoA + NAD+ <=> Propanoyl-CoA + CO2 + NADH + H+ (R00935, EC 1.2.1.27). Catalysed by malonate-semialdehyde dehydrogenase (acetylating) / methylmalonate-semialdehyde dehydrogenase: HXZ27_21455.
Succinate <=> Succinyl-CoA. ATP + Succinate + CoA <=> ADP + Orthophosphate + Succinyl-CoA (R00405, EC 6.2.1.5). Catalysed by succinyl-CoA synthetase alpha subunit: sucD (HXZ27_26995); succinyl-CoA synthetase beta subunit: sucC (HXZ27_27000).
